Organism: Snodgrassella communis. Proteins placed by automatic annotation (unreviewed entries).

Sub-pathway: protein N(6)-(lipoyl)lysine from octanoyl-[acyl-carrier-protein]
Step 1 of 2: lipoyl(octanoyl) transferase (EC 2.3.1.181). Genes: lipB (SALWKB29_0035, A0A836MRA6)
  octanoyl-[ACP] + L-lysyl-[protein] = N(6)-octanoyl-L-lysyl-[protein] + holo-[ACP] + H(+) [RHEA:17665]
Step 2 of 2: lipoyl synthase (EC 2.8.1.8). Genes: lipA (SALWKB29_0036, A0A836MT19)
  [[Fe-S] cluster scaffold protein carrying a second [4Fe-4S](2+) cluster] + N(6)-octanoyl-L-lysyl-[protein] + 2 oxidized [2Fe-2S]-[ferredoxin] + 2 S-adenosyl-L-methionine + 4 H(+) = [[Fe-S] cluster scaffold protein] + N(6)-[(R)-dihydrolipoyl]-L-lysyl-[protein] + 4 Fe(3+) + 2 hydrogen sulfide + 2 5'-deoxyadenosine + 2 L-methionine + 2 reduced [2Fe-2S]-[ferredoxin] [RHEA:16585]

Pathway: protein lipoylation via endogenous pathway (protein modification) in Snodgrassella communis.
